A KEGG organism pathway
Organism: Bisgaardia hudsonensis (Prokaryotes > Bacteria > other Gammaproteobacteria > Bisgaardia)
The steps and any description are KEGG's general ones. This genome's genes are matched to them by orthology.

Reaction sequence 1
Step 1: 5-Phospho-alpha-D-ribose 1-diphosphate + L-Glutamine => 5-Phosphoribosylamine. 5-Phosphoribosylamine + Diphosphate + L-Glutamate <=> L-Glutamine + 5-Phospho-alpha-D-ribose 1-diphosphate + H2O (R01072, EC 2.4.2.14). Catalysed by amidophosphoribosyltransferase: A6A11_05820.
Step 2: 5-Phosphoribosylamine => 5'-Phosphoribosylglycinamide. ATP + 5-Phosphoribosylamine + Glycine <=> ADP + Orthophosphate + 5'-Phosphoribosylglycinamide (R04144, EC 6.3.4.13). Catalysed by phosphoribosylamine---glycine ligase: A6A11_07405.
Step 3: 5'-Phosphoribosylglycinamide => 5'-Phosphoribosyl-N-formylglycinamide. 10-Formyltetrahydrofolate + 5'-Phosphoribosylglycinamide <=> Tetrahydrofolate + 5'-Phosphoribosyl-N-formylglycinamide (R04325, EC 2.1.2.2). Catalysed by phosphoribosylglycinamide formyltransferase 1: A6A11_00915. Alternatively: Formate + ATP + 5'-Phosphoribosylglycinamide <=> ADP + Orthophosphate + 5'-Phosphoribosyl-N-formylglycinamide (R06974, EC 6.3.1.21). Catalysed by phosphoribosylglycinamide formyltransferase 2: A6A11_09415.
Step 4: 5'-Phosphoribosyl-N-formylglycinamide => 2-(Formamido)-N1-(5'-phosphoribosyl)acetamidine. ATP + 5'-Phosphoribosyl-N-formylglycinamide + L-Glutamine + H2O <=> ADP + Orthophosphate + 2-(Formamido)-N1-(5'-phosphoribosyl)acetamidine + L-Glutamate (R04463, EC 6.3.5.3). Catalysed by phosphoribosylformylglycinamidine synthase: A6A11_08410.
Step 5: 2-(Formamido)-N1-(5'-phosphoribosyl)acetamidine => Aminoimidazole ribotide. ATP + 2-(Formamido)-N1-(5'-phosphoribosyl)acetamidine <=> ADP + Orthophosphate + Aminoimidazole ribotide (R04208, EC 6.3.3.1). Catalysed by phosphoribosylformylglycinamidine cyclo-ligase: A6A11_00920.
Step 6: Aminoimidazole ribotide => 5-Carboxyamino-1-(5-phospho-D-ribosyl)imidazole. ATP + Aminoimidazole ribotide + HCO3- <=> ADP + Orthophosphate + 5-Carboxyamino-1-(5-phospho-D-ribosyl)imidazole (R07404, EC 6.3.4.18). Catalysed by 5-(carboxyamino)imidazole ribonucleotide synthase: A6A11_05025.
Step 7: 5-Carboxyamino-1-(5-phospho-D-ribosyl)imidazole <=> 1-(5-Phospho-D-ribosyl)-5-amino-4-imidazolecarboxylate (R07405, EC 5.4.99.18). Catalysed by 5-(carboxyamino)imidazole ribonucleotide mutase: A6A11_05500.
Step 8: 1-(5-Phospho-D-ribosyl)-5-amino-4-imidazolecarboxylate <=> 1-(5'-Phosphoribosyl)-5-amino-4-(N-succinocarboxamide)-imidazole. ATP + 1-(5-Phospho-D-ribosyl)-5-amino-4-imidazolecarboxylate + L-Aspartate <=> ADP + Orthophosphate + 1-(5'-Phosphoribosyl)-5-amino-4-(N-succinocarboxamide)-imidazole (R04591, EC 6.3.2.6). Catalysed by phosphoribosylaminoimidazole-succinocarboxamide synthase: A6A11_07300.
Step 9: 1-(5'-Phosphoribosyl)-5-amino-4-(N-succinocarboxamide)-imidazole <=> 1-(5'-Phosphoribosyl)-5-amino-4-imidazolecarboxamide. 1-(5'-Phosphoribosyl)-5-amino-4-(N-succinocarboxamide)-imidazole <=> Fumarate + 1-(5'-Phosphoribosyl)-5-amino-4-imidazolecarboxamide (R04559, EC 4.3.2.2). Catalysed by adenylosuccinate lyase: A6A11_08655.
Step 10: 1-(5'-Phosphoribosyl)-5-amino-4-imidazolecarboxamide => 1-(5'-Phosphoribosyl)-5-formamido-4-imidazolecarboxamide. 10-Formyltetrahydrofolate + 1-(5'-Phosphoribosyl)-5-amino-4-imidazolecarboxamide <=> Tetrahydrofolate + 1-(5'-Phosphoribosyl)-5-formamido-4-imidazolecarboxamide (R04560, EC 2.1.2.3). Catalysed by phosphoribosylaminoimidazolecarboxamide formyltransferase / IMP cyclohydrolase: A6A11_07415.
Step 11: 1-(5'-Phosphoribosyl)-5-formamido-4-imidazolecarboxamide <=> IMP. IMP + H2O <=> 1-(5'-Phosphoribosyl)-5-formamido-4-imidazolecarboxamide (R01127, EC 3.5.4.10). Catalysed by phosphoribosylaminoimidazolecarboxamide formyltransferase / IMP cyclohydrolase: A6A11_07415.

Reaction sequence 2
Step 1: IMP => Xanthosine 5'-phosphate. IMP + NAD+ + H2O <=> Xanthosine 5'-phosphate + NADH + H+ (R01130, EC 1.1.1.205). Catalysed by IMP dehydrogenase: A6A11_06635.
Step 2: Xanthosine 5'-phosphate => GMP. ATP + Xanthosine 5'-phosphate + Ammonia <=> AMP + Diphosphate + GMP (R01230, EC 6.3.5.2). Catalysed by GMP synthase (glutamine-hydrolysing): A6A11_06645. Alternatively: ATP + Xanthosine 5'-phosphate + L-Glutamine + H2O <=> AMP + Diphosphate + GMP + L-Glutamate (R01231, EC 6.3.5.2). Catalysed by GMP synthase (glutamine-hydrolysing): A6A11_06645.
Step 3: GMP <=> GDP. ATP + GMP <=> ADP + GDP (R00332, EC 2.7.4.8). Catalysed by guanylate kinase: A6A11_08050.
Step 4: GDP <=> GTP. ATP + GDP <=> ADP + GTP (R00330, EC 2.7.4.6). Catalysed by nucleoside-diphosphate kinase: A6A11_07980.

Reaction sequence 3
Step 1: IMP => N6-(1,2-Dicarboxyethyl)-AMP. GTP + IMP + L-Aspartate <=> GDP + Orthophosphate + N6-(1,2-Dicarboxyethyl)-AMP (R01135, EC 6.3.4.4). Catalysed by adenylosuccinate synthase: A6A11_02875.
Step 2: N6-(1,2-Dicarboxyethyl)-AMP => AMP. N6-(1,2-Dicarboxyethyl)-AMP <=> Fumarate + AMP (R01083, EC 4.3.2.2). Catalysed by adenylosuccinate lyase: A6A11_08655.
Step 3: AMP <=> ADP. ATP + AMP <=> 2 ADP (R00127, EC 2.7.4.3). Catalysed by adenylate kinase: A6A11_07375.
Step 4: ADP <=> ATP. ATP + NDP <=> ADP + Nucleoside triphosphate (R00331, EC 2.7.4.6). Catalysed by nucleoside-diphosphate kinase: A6A11_07980.

Reaction sequence 4
Step 1: ADP => dADP. dADP + Thioredoxin disulfide + H2O <=> Thioredoxin + ADP (R02017, EC 1.17.4.1). Catalysed by ribonucleoside-diphosphate reductase alpha chain: A6A11_06575; ribonucleoside-diphosphate reductase beta chain: A6A11_06580.
Step 2: dADP <=> dATP. ATP + dADP <=> ADP + dATP (R01137, EC 2.7.4.6). Catalysed by nucleoside-diphosphate kinase: A6A11_07980.
Step 3: New starting compound: GDP => dGDP. dGDP + Thioredoxin disulfide + H2O <=> GDP + Thioredoxin (R02019, EC 1.17.4.1). Catalysed by ribonucleoside-diphosphate reductase alpha chain: A6A11_06575; ribonucleoside-diphosphate reductase beta chain: A6A11_06580.
Step 4: dGDP <=> dGTP. ATP + dGDP <=> ADP + dGTP (R01857, EC 2.7.4.6). Catalysed by nucleoside-diphosphate kinase: A6A11_07980.
Step 5: New starting compound: CDP => dCDP. dCDP + Thioredoxin disulfide + H2O <=> Thioredoxin + CDP (R02024, EC 1.17.4.1). Catalysed by ribonucleoside-diphosphate reductase alpha chain: A6A11_06575; ribonucleoside-diphosphate reductase beta chain: A6A11_06580.
Step 6: dCDP => dCTP. ATP + dCDP <=> ADP + dCTP (R02326, EC 2.7.4.6). Catalysed by nucleoside-diphosphate kinase: A6A11_07980.
Step 7: New starting compound: UDP => dUDP. dUDP + Thioredoxin disulfide + H2O <=> Thioredoxin + UDP (R02018, EC 1.17.4.1). Catalysed by ribonucleoside-diphosphate reductase alpha chain: A6A11_06575; ribonucleoside-diphosphate reductase beta chain: A6A11_06580.
Step 8: dUDP => dUTP. ATP + dUDP <=> ADP + dUTP (R02331, EC 2.7.4.6). Catalysed by nucleoside-diphosphate kinase: A6A11_07980.

Reaction sequence 5 (genes listed for only part of it)
Step 1: AMP => IMP. Reaction R00181. No gene is listed for this step.
Step 2: IMP => Inosine. IMP + H2O <=> Inosine + Orthophosphate (R01126, EC 3.1.3.5, 3.1.3.-). Catalysed by 5'-nucleotidase: A6A11_03440; 5'/3'-nucleotidase: A6A11_01620; 5'-nucleotidase / UDP-sugar diphosphatase: ushA (A6A11_07065); GMP/IMP 5'-nucleotidase: A6A11_08790.
Step 3: From the substrate of step 1: AMP => Adenosine. AMP + H2O <=> Adenosine + Orthophosphate (R00183, EC 3.1.3.5). Catalysed by 5'-nucleotidase: A6A11_03440; 5'/3'-nucleotidase: A6A11_01620; 5'-nucleotidase / UDP-sugar diphosphatase: ushA.
Step 4: Adenosine => Inosine. Adenosine + H2O <=> Inosine + Ammonia (R01560, EC 3.5.4.4). Catalysed by purine-nucleoside/S-methyl-5'-thioadenosine phosphorylase / adenosine deaminase: A6A11_08485.
Step 5: Inosine <=> Hypoxanthine. Inosine + Orthophosphate <=> Hypoxanthine + alpha-D-Ribose 1-phosphate (R01863, EC 2.4.2.1). Catalysed by purine-nucleoside phosphorylase: A6A11_08525; purine-nucleoside/S-methyl-5'-thioadenosine phosphorylase / adenosine deaminase: A6A11_08485.
Step 6: Hypoxanthine => Xanthine. Reaction R01768 or R01769. No gene is listed for this step.
Step 7: Xanthine => Urate. Reaction R02103 or R02107. No gene is listed for this step.

Reaction sequence 6 (genes listed for only part of it)
Step 1: GMP => Guanosine. GMP + H2O <=> Guanosine + Orthophosphate (R01227, EC 3.1.3.5, 3.1.3.-). Catalysed by 5'-nucleotidase: A6A11_03440; 5'/3'-nucleotidase: A6A11_01620; 5'-nucleotidase / UDP-sugar diphosphatase: ushA; GMP/IMP 5'-nucleotidase: A6A11_08790.
Step 2: Guanosine <=> Guanine. Guanosine + Orthophosphate <=> Guanine + alpha-D-Ribose 1-phosphate (R02147, EC 2.4.2.1). Catalysed by purine-nucleoside phosphorylase: A6A11_08525; purine-nucleoside/S-methyl-5'-thioadenosine phosphorylase / adenosine deaminase: A6A11_08485.
Step 3: Guanine => Xanthine. Reaction R01676. No gene is listed for this step.
Step 4: Xanthine => Urate. Reaction R02103 or R02107. No gene is listed for this step.

Further reactions
D-Ribose 5-phosphate => 5-Phospho-alpha-D-ribose 1-diphosphate. ATP + D-Ribose 5-phosphate <=> AMP + 5-Phospho-alpha-D-ribose 1-diphosphate (R01049, EC 2.7.6.1). Catalysed by ribose-phosphate pyrophosphokinase: A6A11_04600.
1-(5'-Phosphoribosyl)-5-amino-4-imidazolecarboxamide <=> 5-Amino-4-imidazolecarboxyamide. 1-(5'-Phosphoribosyl)-5-amino-4-imidazolecarboxamide + Diphosphate <=> 5-Amino-4-imidazolecarboxyamide + 5-Phospho-alpha-D-ribose 1-diphosphate (R04378, EC 2.4.2.7). Catalysed by adenine phosphoribosyltransferase: A6A11_07440.
AMP => Adenine. AMP + H2O <=> Adenine + D-Ribose 5-phosphate (R00182, EC 3.2.2.4). Catalysed by pyrimidine/purine-5'-nucleotide nucleosidase: A6A11_05585.
Hypoxanthine => IMP. IMP + Diphosphate <=> Hypoxanthine + 5-Phospho-alpha-D-ribose 1-diphosphate (R01132, EC 2.4.2.8). Catalysed by hypoxanthine phosphoribosyltransferase: A6A11_01835.
Adenine <=> Deoxyadenosine. Deoxyadenosine + Orthophosphate <=> Adenine + 2-Deoxy-D-ribose 1-phosphate (R02557, EC 2.4.2.1). Catalysed by purine-nucleoside phosphorylase: A6A11_08525.
dAMP <=> dADP. ATP + dAMP <=> ADP + dADP (R01547, EC 2.7.4.3). Catalysed by adenylate kinase: A6A11_07375.
dAMP <=> Deoxyadenosine. dAMP + H2O <=> Deoxyadenosine + Orthophosphate (R02088, EC 3.1.3.5). Catalysed by 5'-nucleotidase: A6A11_03440; 5'/3'-nucleotidase: A6A11_01620; 5'-nucleotidase / UDP-sugar diphosphatase: ushA.
Deoxyinosine <=> Hypoxanthine. Deoxyinosine + Orthophosphate <=> Hypoxanthine + 2-Deoxy-D-ribose 1-phosphate (R02748, EC 2.4.2.1). Catalysed by purine-nucleoside phosphorylase: A6A11_08525.
AMP <=> Adenine. AMP + Diphosphate <=> Adenine + 5-Phospho-alpha-D-ribose 1-diphosphate (R00190, EC 2.4.2.7). Catalysed by adenine phosphoribosyltransferase: A6A11_07440.
Adenosine <=> Adenine. Adenosine + Orthophosphate <=> Adenine + alpha-D-Ribose 1-phosphate (R01561, EC 2.4.2.1). Catalysed by purine-nucleoside phosphorylase: A6A11_08525; purine-nucleoside/S-methyl-5'-thioadenosine phosphorylase / adenosine deaminase: A6A11_08485.
Xanthine => Xanthosine 5'-phosphate. Xanthosine 5'-phosphate + Diphosphate <=> Xanthine + 5-Phospho-alpha-D-ribose 1-diphosphate (R02142, EC 2.4.2.22, 2.4.2.8). Catalysed by hypoxanthine phosphoribosyltransferase: A6A11_01835; xanthine phosphoribosyltransferase: A6A11_00400.
Xanthosine 5'-phosphate => Xanthosine. Xanthosine 5'-phosphate + H2O <=> Xanthosine + Orthophosphate (R02719, EC 3.1.3.5). Catalysed by 5'-nucleotidase: A6A11_03440; 5'/3'-nucleotidase: A6A11_01620; 5'-nucleotidase / UDP-sugar diphosphatase: ushA.
Xanthosine <=> Xanthine. Xanthosine + Orthophosphate <=> Xanthine + alpha-D-Ribose 1-phosphate (R02297, EC 2.4.2.1). Catalysed by purine-nucleoside phosphorylase: A6A11_08525.
P1,P4-Bis(5'-adenosyl)tetraphosphate => ADP. P1,P4-Bis(5'-adenosyl)tetraphosphate + H2O <=> 2 ADP (R00125, EC 3.6.1.41). Catalysed by bis(5'-nucleosyl)-tetraphosphatase (symmetrical): A6A11_08740.
ATP => AMP. ATP + H2O <=> AMP + Diphosphate (R00087, EC 3.6.1.9). Catalysed by nucleoside triphosphate diphosphatase: A6A11_09565.
ATP => 3',5'-Cyclic AMP. ATP <=> 3',5'-Cyclic AMP + Diphosphate (R00089, EC 4.6.1.1). Catalysed by adenylate cyclase, class 1: A6A11_00455.
3',5'-Cyclic AMP => AMP. 3',5'-Cyclic AMP + H2O <=> AMP (R00191, EC 3.1.4.53). Catalysed by 3',5'-cyclic-AMP phosphodiesterase: A6A11_06780.
ATP => dATP. ATP + Formate <=> dATP + CO2 + H2O (R11634, EC 1.1.98.6). Catalysed by ribonucleoside-triphosphate reductase (formate): A6A11_01960.
Guanine => GMP. GMP + Diphosphate <=> Guanine + 5-Phospho-alpha-D-ribose 1-diphosphate (R01229, EC 2.4.2.22, 2.4.2.8). Catalysed by hypoxanthine phosphoribosyltransferase: A6A11_01835; xanthine phosphoribosyltransferase: A6A11_00400.
dGTP => dGMP. dGTP + H2O <=> dGMP + Diphosphate (R01855, EC 3.6.1.-). Catalysed by XTP/dITP diphosphohydrolase: A6A11_08345.
dGMP <=> Deoxyguanosine. dGMP + H2O <=> Deoxyguanosine + Orthophosphate (R01968, EC 3.1.3.5). Catalysed by 5'-nucleotidase: A6A11_03440; 5'/3'-nucleotidase: A6A11_01620; 5'-nucleotidase / UDP-sugar diphosphatase: ushA.
dGMP <=> dGDP. ATP + dGMP <=> ADP + dGDP (R02090, EC 2.7.4.8). Catalysed by guanylate kinase: A6A11_08050.
N6-Succino-2-amino-2'-deoxyadenylate => dZMP. N6-Succino-2-amino-2'-deoxyadenylate <=> dZMP + Fumarate (R12851, EC 4.3.2.2). Catalysed by adenylosuccinate lyase: A6A11_08655.
dZMP => dZDP. dZMP + ATP <=> dZDP + ADP (R12852, EC 2.7.4.8). Catalysed by guanylate kinase: A6A11_08050.
dZDP => dZTP. dZDP + ATP <=> dZTP + ADP (R12853, EC 2.7.4.6). Catalysed by nucleoside-diphosphate kinase: A6A11_07980.
Deoxyguanosine <=> Guanine. Deoxyguanosine + Orthophosphate <=> Guanine + 2-Deoxy-D-ribose 1-phosphate (R01969, EC 2.4.2.1). Catalysed by purine-nucleoside phosphorylase: A6A11_08525.
dGTP => Deoxyguanosine. dGTP + H2O <=> Deoxyguanosine + Triphosphate (R01856, EC 3.1.5.1). Catalysed by dGTPase: A6A11_06540.
GTP => GMP. GTP + H2O <=> GMP + Diphosphate (R00426, EC 3.6.1.9). Catalysed by nucleoside triphosphate diphosphatase: A6A11_09565.
GTP => Guanosine 3'-diphosphate 5'-triphosphate. ATP + GTP <=> AMP + Guanosine 3'-diphosphate 5'-triphosphate (R00429, EC 2.7.6.5). Catalysed by GTP pyrophosphokinase: relA (A6A11_00325); GTP diphosphokinase / guanosine-3',5'-bis(diphosphate) 3'-diphosphatase: A6A11_08040.
Guanosine 3'-diphosphate 5'-triphosphate <=> Guanosine 3',5'-bis(diphosphate). Guanosine 3'-diphosphate 5'-triphosphate + H2O <=> Guanosine 3',5'-bis(diphosphate) + Orthophosphate (R03409, EC 3.6.1.11, 3.6.1.40). Catalysed by exopolyphosphatase / guanosine-5'-triphosphate,3'-diphosphate pyrophosphatase: A6A11_00435.
Guanosine 3',5'-bis(diphosphate) <=> GDP. Guanosine 3',5'-bis(diphosphate) + H2O <=> GDP + Diphosphate (R00336, EC 3.1.7.2). Catalysed by GTP diphosphokinase / guanosine-3',5'-bis(diphosphate) 3'-diphosphatase: A6A11_08040.
GTP => 3',5'-Cyclic GMP. GTP <=> 3',5'-Cyclic GMP + Diphosphate (R00434, EC 4.6.1.1). Catalysed by adenylate cyclase, class 1: A6A11_00455.
GTP => dGTP. GTP + Formate <=> dGTP + CO2 + H2O (R11633, EC 1.1.98.6). Catalysed by ribonucleoside-triphosphate reductase (formate): A6A11_01960.
IDP <=> ITP. ATP + IDP <=> ADP + ITP (R00722, EC 2.7.4.6). Catalysed by nucleoside-diphosphate kinase: A6A11_07980.
ITP => IMP. ITP + H2O <=> IMP + Diphosphate (R00720, EC 3.6.1.66). Catalysed by XTP/dITP diphosphohydrolase: A6A11_08345; nucleoside triphosphate diphosphatase: A6A11_09565.
ADP-ribose => D-Ribose 5-phosphate. ADP-ribose + H2O <=> AMP + D-Ribose 5-phosphate (R01054, EC 3.6.1.13, 3.6.1.-). Catalysed by ADP-ribose diphosphatase: nudF (A6A11_06785); ADP compounds hydrolase: A6A11_08810.
alpha-D-Ribose 1-phosphate <=> D-Ribose 5-phosphate (R01057, EC 5.4.2.7). Catalysed by phosphopentomutase: A6A11_08530.
XTP => Xanthosine 5'-phosphate. XTP + H2O <=> Xanthosine 5'-phosphate + Diphosphate (R02720, EC 3.6.1.66). Catalysed by XTP/dITP diphosphohydrolase: A6A11_08345.
dIDP <=> dITP. ATP + dIDP <=> ADP + dITP (R03530, EC 2.7.4.6). Catalysed by nucleoside-diphosphate kinase: A6A11_07980.
dITP => 2'-Deoxyinosine 5'-phosphate. dITP + H2O <=> 2'-Deoxyinosine 5'-phosphate + Diphosphate (R03531, EC 3.6.1.66). Catalysed by XTP/dITP diphosphohydrolase: A6A11_08345.
2',3'-Cyclic AMP => 3'-AMP. 2',3'-Cyclic AMP + H2O <=> 3'-AMP (R03537, EC 3.1.4.16). Catalysed by 2',3'-cyclic-nucleotide 2'-phosphodiesterase / 3'-nucleotidase: A6A11_08085.
3'-AMP => Adenosine. 3'-AMP + H2O <=> Adenosine + Orthophosphate (R01562, EC 3.1.3.6). Catalysed by 2',3'-cyclic-nucleotide 2'-phosphodiesterase / 3'-nucleotidase: A6A11_08085; 5'/3'-nucleotidase: A6A11_01620.
2',3'-Cyclic GMP => Guanosine 3'-phosphate. 2',3'-Cyclic GMP + H2O <=> Guanosine 3'-phosphate (R05135, EC 3.1.4.16). Catalysed by 2',3'-cyclic-nucleotide 2'-phosphodiesterase / 3'-nucleotidase: A6A11_08085.
Guanosine 3'-phosphate => Guanosine. Guanosine 3'-phosphate + H2O <=> Guanosine + Orthophosphate (R02148, EC 3.1.3.6). Catalysed by 2',3'-cyclic-nucleotide 2'-phosphodiesterase / 3'-nucleotidase: A6A11_08085; 5'/3'-nucleotidase: A6A11_01620.

This pathway is Purine metabolism - Bisgaardia hudsonensis.
KEGG pathway bhud00230
Class: Metabolism > Nucleotide metabolism

Modules complete in this genome
De novo purine biosynthesis, PRPP + glutamine => IMP (M00048)
Adenine ribonucleotide biosynthesis, IMP => ADP,ATP (M00049)
Guanine ribonucleotide biosynthesis, IMP => GDP,GTP (M00050)
Deoxyribonucleotide biosynthesis, ADP/GDP/CDP/UDP => dATP/dGTP/dCTP/dUTP (M00053)
PRPP biosynthesis, ribose-5P => PRPP (M00005)
